MapMan bin: Cell wall organisation > pectin > rhamnogalacturonan I > modification and degradation > alpha-L-arabinofuranosidase activities > bifunctional alpha-L-arabinofuranosidase and beta-D-xylosidase (ASD)
Species: Tarenaya hassleriana
Database: MapMan bin assignment (PLAZA 5.0)
Identifier: 21.3.2.2.4.1
Parent bin: Cell wall organisation > pectin > rhamnogalacturonan I > modification and degradation > alpha-L-arabinofuranosidase activities

Genes assigned to this bin (2):
- THA.LOC104816491
- THA.LOC104826885
